AGORA2 Parabacteroides distasonis ERR1022462: Purine catabolism
Organism: Parabacteroides distasonis ERR1022462
10 reactions and 9 genes.
Reactions are grouped by the subsystem they have in other AGORA2 strains.

reaction | equation | compartment | EC | gene rule | PMID
5AIZCDC: 5aizc decarboxylase | 5-amino-1-(5-phospho-D-ribosyl)imidazole-4-carboxylate + H+ => 5-amino-1-(5-phospho-D-ribosyl)imidazole + CO2 | cytoplasm | 4.1.1.21 | (unknown gene and ERR1022462.contigs.RAST.CDS.3405) or ERR1022462.contigs.RAST.CDS.3405 | -
ADNUC: adenosine hydrolase | Adenosine + H2O => Adenine + D-ribose | cytoplasm | 3.2.2.8 | ERR1022462.contigs.RAST.CDS.1075 | -
PUNP2: Purine-Nucleoside Phosphorylase (Deoxyadenosine) | 2-deoxyadenosine + phosphate <=> 2-Deoxy-D-ribose 1-phosphate + Adenine | cytoplasm | 2.4.2.1 | ERR1022462.contigs.RAST.CDS.3939 or ERR1022462.contigs.RAST.CDS.2112 | -
PUNP4: Purine-Nucleoside Phosphorylase (Deoxyguanosine) | Deoxyguanosine + phosphate <=> 2-Deoxy-D-ribose 1-phosphate + Guanine | cytoplasm | 2.4.2.1, 2.4.2.4 | ERR1022462.contigs.RAST.CDS.2112 or ERR1022462.contigs.RAST.CDS.3939 | -
PUNP6: Purine-Nucleoside Phosphorylase (Deoxyinosine) | Deoxyinosine + phosphate <=> 2-Deoxy-D-ribose 1-phosphate + Hypoxanthine | cytoplasm | 2.4.2.1, 2.4.2.4 | ERR1022462.contigs.RAST.CDS.2112 or ERR1022462.contigs.RAST.CDS.3939 | -
PUNP5: Purine-Nucleoside Phosphorylase (Inosine) | Inosine + phosphate <=> Hypoxanthine + alpha-D-Ribose 1-phosphate | cytoplasm | 2.4.2.1, 2.4.2.15 | ERR1022462.contigs.RAST.CDS.3939 or ERR1022462.contigs.RAST.CDS.2112 | -
PUNP3: Purine-Nucleoside Phosphorylase (Guanosine) | Guanosine + phosphate <=> Guanine + alpha-D-Ribose 1-phosphate | cytoplasm | 2.4.2.1, 2.4.2.15 | ERR1022462.contigs.RAST.CDS.3939 or ERR1022462.contigs.RAST.CDS.2112 | -
GUAD: Guanine Deaminase | Guanine + H2O + H+ => Ammonium + Xanthine | cytoplasm | 3.5.4.3 | ERR1022462.contigs.RAST.CDS.3982 | -
XPPTr: Xanthine phosphoribosyltransferase, reversible | Diphosphate + Xanthosine 5-phosphate <=> 5-Phospho-alpha-D-ribose 1-diphosphate + Xanthine | cytoplasm | 2.4.2.22, 2.4.2.8 | ERR1022462.contigs.RAST.CDS.760 or ERR1022462.contigs.RAST.CDS.1779 | -
NTD11: 5-Nucleotidase (IMP) | H2O + IMP => Inosine + phosphate | cytoplasm | 3.1.3.5, 3.1.3.99 | ERR1022462.contigs.RAST.CDS.338 or ERR1022462.contigs.RAST.CDS.4348 | -

Genes: ERR1022462.contigs.RAST.CDS.3405, ERR1022462.contigs.RAST.CDS.1075, ERR1022462.contigs.RAST.CDS.3982, ERR1022462.contigs.RAST.CDS.338, ERR1022462.contigs.RAST.CDS.4348, ERR1022462.contigs.RAST.CDS.3939, ERR1022462.contigs.RAST.CDS.2112, ERR1022462.contigs.RAST.CDS.760, ERR1022462.contigs.RAST.CDS.1779